# Porphyrin metabolism - Nereida sp. NH-UV-3
KEGG pathway ner00860
Organism: Nereida sp. NH-UV-3 (Prokaryotes > Bacteria > Alphaproteobacteria > Nereida)
Genes are placed on KEGG's reference pathway by orthology. The organism may not use every step.
Only part of this genome's gene assignments is listed here.
Class: Metabolism > Metabolism of cofactors and vitamins

Reactions
* Cobalt-precorrin 5B => Cobalt-precorrin 6. Cobalt-precorrin 5B + S-Adenosyl-L-methionine <=> Cobalt-precorrin 6 + S-Adenosyl-L-homocysteine (R07773, EC 2.1.1.195). Catalysed by cobalt-precorrin-5B (C1)-methyltransferase: cbiD (NeNHUV3_01760).
* Hydrogenobyrinate a,c diamide => Cob(II)yrinate a,c diamide. Hydrogenobyrinate a,c diamide + Cobalt ion + ATP + H2O <=> Cob(II)yrinate a,c diamide + Orthophosphate + ADP + H+ (R05227, EC 6.6.1.2). Catalysed by cobaltochelatase CobS: cobS (NeNHUV3_06880).
* L-Glutamate => L-Glutamyl-tRNA(Glu). tRNA(Glu) + L-Glutamate + ATP <=> L-Glutamyl-tRNA(Glu) + Diphosphate + AMP (R05578, EC 6.1.1.17). Catalysed by glutamyl-tRNA synthetase: gltX_1 (NeNHUV3_01020), gltX1 (NeNHUV3_11610).
* Coproporphyrinogen III => Protoporphyrinogen IX. Coproporphyrinogen III + Oxygen <=> Protoporphyrinogen IX + 2 CO2 + 2 H2O (R03220, EC 1.3.3.3). Catalysed by coproporphyrinogen III oxidase: hemF (NeNHUV3_12180).
* Glycine => 5-Aminolevulinate. Succinyl-CoA + Glycine <=> 5-Aminolevulinate + CoA + CO2 (R00830, EC 2.3.1.37). Catalysed by 5-aminolevulinate synthase: hemA_1 (NeNHUV3_00580).
* Chlorophyllide => 3-Vinylbacteriochlorophyllide a. Chlorophyllide + 2 Reduced ferredoxin + ATP + H2O + 2 H+ <=> 3-Vinylbacteriochlorophyllide a + 2 Oxidized ferredoxin + ADP + Orthophosphate (R09053, EC 1.3.7.15). Catalysed by 3,8-divinyl chlorophyllide a/chlorophyllide a reductase subunit X: bchX (NeNHUV3_24530); 3,8-divinyl chlorophyllide a/chlorophyllide a reductase subunit Z: bchZ (NeNHUV3_24510).
* 3-Hydroxyethylchlorophyllide a => 3-Hydroxyethylbacteriochlorophyllide a. 3-Hydroxyethylchlorophyllide a + 2 Reduced ferredoxin + ATP + H2O + 2 H+ <=> 3-Hydroxyethylbacteriochlorophyllide a + 2 Oxidized ferredoxin + ADP + Orthophosphate (R09060, EC 1.3.7.15). Catalysed by 3,8-divinyl chlorophyllide a/chlorophyllide a reductase subunit X: bchX; 3,8-divinyl chlorophyllide a/chlorophyllide a reductase subunit Z: bchZ.
* Protochlorophyllide => Chlorophyllide. Chlorophyllide + Oxidized ferredoxin + 2 ADP + 2 Orthophosphate <=> Protochlorophyllide + Reduced ferredoxin + 2 ATP + 2 H2O (R06282, EC 1.3.7.7). Catalysed by light-independent protochlorophyllide reductase subunit L: bchL (NeNHUV3_24790).
